Energy Metabolism in Streptomyces fulvoviolaceus NRRL B 2870
Subsystem of EMBL GEMs Streptomyces fulvoviolaceus NRRL B 2870, a genome-scale metabolic model of Streptomyces fulvoviolaceus NRRL B 2870. It holds 3 reactions and 4 genes.
The model file names no subsystems; reactions are grouped by the subsystem or pathway that their identifiers have in BiGG, VMH, KEGG or MetaCyc, so a group may be only a fragment of its pathway.

1. NAD:FAD oxidoreductase
   FADH2 + 2 NAD+ + Ferredoxin (reduced form 4:2) <=> FAD + 2 NADH + Ferredoxin (oxidized form 4:2)  (cytosol)
   Genes: WP_030614513.1 and WP_030614516.1

2. NADH dehydrogenase
   3 H+ [cytosol] + NADH [cytosol] + Ubiquinone [cytosol] => NAD+ [cytosol] + 2 H+ [extracellular space] + Ubiquinol [cytosol]
   Genes: WP_030620163.1

3. Succinate dehydrogenase cytochrome b
   FADH2 + Ubiquinone => FAD + Ubiquinol  (cytosol)
   Genes: WP_078655706.1